Organism: Rossellomorea marisflavi. Proteins placed by automatic annotation (unreviewed entries).

Sub-pathway: IMP from 5-formamido-1-(5-phospho-D-ribosyl)imidazole-4-carboxamide
Step 1 of 1: IMP cyclohydrolase (EC 3.5.4.10); phosphoribosylaminoimidazolecarboxamide formyltransferase (EC 2.1.2.3). Genes: purH (AF331_15285, A0A0M0G797)
  IMP + H2O = 5-formamido-1-(5-phospho-D-ribosyl)imidazole-4-carboxamide [RHEA:18445]
  (6R)-10-formyltetrahydrofolate + 5-amino-1-(5-phospho-beta-D-ribosyl)imidazole-4-carboxamide = 5-formamido-1-(5-phospho-D-ribosyl)imidazole-4-carboxamide + (6S)-5,6,7,8-tetrahydrofolate [RHEA:22192]

Sub-pathway: N(1)-(5-phospho-D-ribosyl)glycinamide from 5-phospho-alpha-D-ribose 1-diphosphate
Step 1 of 2: amidophosphoribosyltransferase (EC 2.4.2.14). Genes: purF (AF331_15300, A0A0M0G636)
  5-phospho-beta-D-ribosylamine + L-glutamate + diphosphate = 5-phospho-alpha-D-ribose 1-diphosphate + L-glutamine + H2O [RHEA:14905]
Step 2 of 2: phosphoribosylamine--glycine ligase (EC 6.3.4.13). Genes: purD (AF331_15280, A0A0M0G600)
  5-phospho-beta-D-ribosylamine + glycine + ATP = N(1)-(5-phospho-beta-D-ribosyl)glycinamide + ADP + phosphate + H(+) [RHEA:17453]

Sub-pathway: N(2)-formyl-N(1)-(5-phospho-D-ribosyl)glycinamide from N(1)-(5-phospho-D-ribosyl)glycinamide (10-formyl THF route)
Step 1 of 1: phosphoribosylglycinamide formyltransferase 1 (EC 2.1.2.2). Genes: purN (AF331_15290, A0A0M0G711)
  N(1)-(5-phospho-beta-D-ribosyl)glycinamide + (6R)-10-formyltetrahydrofolate = N(2)-formyl-N(1)-(5-phospho-beta-D-ribosyl)glycinamide + (6S)-5,6,7,8-tetrahydrofolate + H(+) [RHEA:15053]

Sub-pathway: 5-amino-1-(5-phospho-D-ribosyl)imidazole from N(2)-formyl-N(1)-(5-phospho-D-ribosyl)glycinamide
Step 1 of 2: phosphoribosylformylglycinamidine synthase (EC 6.3.5.3). Genes: purS (AF331_15315, A0A0J5V0Y0), purL (AF331_15305, A0A0M0G604)
  N(2)-formyl-N(1)-(5-phospho-beta-D-ribosyl)glycinamide + L-glutamine + ATP + H2O = 2-formamido-N(1)-(5-O-phospho-beta-D-ribosyl)acetamidine + L-glutamate + ADP + phosphate + H(+) [RHEA:17129]
Step 1 of 2: phosphoribosylformylglycinamidine synthase (EC 6.3.5.3); glutaminase (EC 3.5.1.2). Genes: purQ (AF331_15310, A0A0M0G798)
  N(2)-formyl-N(1)-(5-phospho-beta-D-ribosyl)glycinamide + L-glutamine + ATP + H2O = 2-formamido-N(1)-(5-O-phospho-beta-D-ribosyl)acetamidine + L-glutamate + ADP + phosphate + H(+) [RHEA:17129]
  L-glutamine + H2O = L-glutamate + NH4(+) [RHEA:15889]
Step 2 of 2: phosphoribosylformylglycinamidine cyclo-ligase (EC 6.3.3.1). Genes: purM (AF331_15295, A0A0M0G6A6)
  2-formamido-N(1)-(5-O-phospho-beta-D-ribosyl)acetamidine + ATP = 5-amino-1-(5-phospho-beta-D-ribosyl)imidazole + ADP + phosphate + H(+) [RHEA:23032]

Sub-pathway: 5-amino-1-(5-phospho-D-ribosyl)imidazole-4-carboxylate from 5-amino-1-(5-phospho-D-ribosyl)imidazole (N5-CAIR route)
Step 1 of 2: 5-(carboxyamino)imidazole ribonucleotide synthase (EC 6.3.4.18). Genes: purK (AF331_15330, A0A0M0G6K6)
  5-amino-1-(5-phospho-beta-D-ribosyl)imidazole + hydrogencarbonate + ATP = 5-carboxyamino-1-(5-phospho-D-ribosyl)imidazole + ADP + phosphate + 2 H(+) [RHEA:19317]
Step 2 of 2: 5-(carboxyamino)imidazole ribonucleotide mutase (EC 5.4.99.18). Genes: purE (AF331_15335, A0A0M0G609)
  5-carboxyamino-1-(5-phospho-D-ribosyl)imidazole + H(+) = 5-amino-1-(5-phospho-D-ribosyl)imidazole-4-carboxylate [RHEA:13193]

Sub-pathway: 5-amino-1-(5-phospho-D-ribosyl)imidazole-4-carboxamide from 5-amino-1-(5-phospho-D-ribosyl)imidazole-4-carboxylate
Step 1 of 2: phosphoribosylaminoimidazolesuccinocarboxamide synthase (EC 6.3.2.6). Genes: purC (AF331_15320, A0A0M0G6B1)
  5-amino-1-(5-phospho-D-ribosyl)imidazole-4-carboxylate + L-aspartate + ATP = (2S)-2-[5-amino-1-(5-phospho-beta-D-ribosyl)imidazole-4-carboxamido]succinate + ADP + phosphate + 2 H(+) [RHEA:22628]
Step 2 of 2: adenylosuccinate lyase (EC 4.3.2.2). Genes: AF331_15325 (A0A0M0G641)
  N(6)-(1,2-dicarboxyethyl)-AMP = fumarate + AMP [RHEA:16853]
  (2S)-2-[5-amino-1-(5-phospho-beta-D-ribosyl)imidazole-4-carboxamido]succinate = 5-amino-1-(5-phospho-beta-D-ribosyl)imidazole-4-carboxamide + fumarate [RHEA:23920]

Pathway: IMP biosynthesis via de novo pathway (purine metabolism) in Rossellomorea marisflavi.
